# Acarbose and validamycin biosynthesis - Allobaculum mucilyticum
KEGG pathway amuo00525
Organism: Allobaculum mucilyticum (Prokaryotes > Bacteria > other Bacillota > Allobaculum)
Derived from the reference map by orthology, which does not show that the pathway is active here.
Class: Metabolism > Biosynthesis of other secondary metabolites

Reactions
- D-Glucose 1-phosphate => dTDP-glucose. dTTP + D-Glucose 1-phosphate <=> Diphosphate + dTDP-glucose (R02328, EC 2.7.7.24). Catalysed by glucose-1-phosphate thymidylyltransferase: rfbA (KWG62_03655).
- dTDP-glucose => dTDP-4-oxo-6-deoxy-D-glucose. dTDP-glucose <=> dTDP-4-oxo-6-deoxy-D-glucose + H2O (R06513, EC 4.2.1.46). Catalysed by dTDP-glucose 4,6-dehydratase: rfbB (KWG62_03645).

Compounds on the reference map, across all species
D-Glucose 1-phosphate; dTDP-glucose; dTDP-4-amino-4,6-dideoxy-D-glucose; Acarbose; dTDP-4-oxo-6-deoxy-D-glucose; Validamycin A; 2-epi-5-epi-Valiolone; 2-epi-5-epi-Valiolone 7-phosphate; 5-epi-Valiolone 7-phosphate; 5-epi-Valiolone; 2-Keto-5-epi-valiolone; Valienone; Valienone 7-phosphate; Salbostatin; Cetoniacytone A; Validoxylamine A; alpha-D-Sedoheptulopyranose 7-phosphate; Acarbose 7IV-phosphate; 5-epi-Valiolol 7-phosphate; 1-epi-Valienol 7-phosphate; 1,7-Diphospho-1-epi-valienol; NDP-1-epi-valienol 7-phosphate; dTDP-acarviose-7-phosphate; 1-epi-Valienol 1-phosphate; NDP-1-epi-valienol; Salbostatin 6'-phosphate; Validamine 7-phosphate; Validone 7-phosphate; Validoxylamine A 7'-phosphate; 2-Amino-5-epi-valiolone; 2-Aminovalienone; Cetoniacytone B; Validamycin B; Valienol 1-phosphate; GDP-valienol; Valienol 7-phosphate

Related pathways
- Pentose phosphate pathway; Amino sugar and nucleotide sugar metabolism
